# Biosynthesis of siderophore group nonribosomal peptides - Pectobacterium brasiliense
KEGG pathway pbra01053
Organism: Pectobacterium brasiliense (Prokaryotes > Bacteria > Enterobacteria > Pectobacterium)
Derived from the reference map by orthology, which does not show that the pathway is active here.
Class: Metabolism > Metabolism of terpenoids and polyketides

Reactions
* Chorismate <=> Isochorismate (R01717, EC 5.4.4.2). Catalysed by isochorismate synthase: B5S52_19330; menaquinone-specific isochorismate synthase: B5S52_15970.
* Isochorismate => (2S,3S)-2,3-Dihydro-2,3-dihydroxybenzoate. Isochorismate + H2O <=> (2S,3S)-2,3-Dihydro-2,3-dihydroxybenzoate + Pyruvate (R03037, EC 3.3.2.1). Catalysed by bifunctional isochorismate lyase / aryl carrier protein: B5S52_19320.
* (2S,3S)-2,3-Dihydro-2,3-dihydroxybenzoate => 2,3-Dihydroxybenzoate. (2S,3S)-2,3-Dihydro-2,3-dihydroxybenzoate + NAD+ <=> 2,3-Dihydroxybenzoate + NADH + H+ (R01505, EC 1.3.1.28). Catalysed by 2,3-dihydro-2,3-dihydroxybenzoate dehydrogenase: B5S52_19310.
* 2,3-Dihydroxybenzoate => Enterochelin. 6 ATP + 3 2,3-Dihydroxybenzoate + 3 L-Serine <=> Enterochelin + 6 AMP + 6 Diphosphate (R07644, EC 6.3.2.14). Catalysed by bifunctional isochorismate lyase / aryl carrier protein: B5S52_19320; enterobactin synthetase component D / holo-[acyl-carrier protein] synthase: B5S52_19355; 2,3-dihydroxybenzoate---[aryl-carrier protein] ligase: entE (B5S52_19325).
